AMP biosynthesis via de novo pathway in Vibrio tapetis subsp. tapetis

Class: Purine metabolism. Proteins placed by automatic annotation (unreviewed entries).

Sub-pathway: AMP from IMP
Step 1 of 2: adenylosuccinate synthase (EC 6.3.4.4). Genes: purA (VTAP4600_A0914, A0A2N8ZAJ9), purA (VTAP4600_A2768, A0A2N8ZFP4)
  IMP + L-aspartate + GTP = N(6)-(1,2-dicarboxyethyl)-AMP + GDP + phosphate + 2 H(+) [RHEA:15753]
Step 2 of 2: adenylosuccinate lyase (EC 4.3.2.2). Genes: purB (VTAP4600_A1661, A0A2N8ZCL5)
  N(6)-(1,2-dicarboxyethyl)-AMP = fumarate + AMP [RHEA:16853]
  (2S)-2-[5-amino-1-(5-phospho-beta-D-ribosyl)imidazole-4-carboxamido]succinate = 5-amino-1-(5-phospho-beta-D-ribosyl)imidazole-4-carboxamide + fumarate [RHEA:23920]
